Citrate cycle (TCA cycle) in Flavobacterium frigidarium
Subsystem of Flavobacterium_frigidarium_A8_bc54__testmultiplegenomes.RAST.fbamodel (TheMEMOLab/SalmonMicrobialGenomeAtlas_SMGA), a genome-scale metabolic model of Flavobacterium frigidarium. It holds 12 reactions and 20 genes.
The model file names no subsystems; reactions are grouped by the subsystem or pathway that their identifiers have in BiGG, VMH, KEGG or MetaCyc, so a group may be only a fragment of its pathway.

reaction | equation | compartment | EC | gene rule | PMID
rxn00250_c0: Pyruvate:carbon-dioxide ligase (ADP-forming) | ATP + Pyruvate + H2CO3 <=> ADP + Phosphate + Oxaloacetate + H+ | cytosol_0 | 6.4.1.1 | Flavobacterium_frigidarium_A8_bc54__testmultiplegenomes.RAST.CDS.2205 | -
rxn00248_c0: (S)-malate:NAD+ oxidoreductase | NAD + L-Malate <=> NADH + Oxaloacetate + H+ | cytosol_0 | 1.1.1.299, 1.1.1.37 | Flavobacterium_frigidarium_A8_bc54__testmultiplegenomes.RAST.CDS.4446 or Flavobacterium_frigidarium_A8_bc54__testmultiplegenomes.RAST.CDS.4447 | -
rxn00256_c0: acetyl CoA oxaloacetate C acetyltransferase thioester hydrolysing | H2O + Acetyl-CoA + Oxaloacetate => CoA + H+ + Citrate | cytosol_0 | 2.3.3.1, 2.3.3.16, 2.3.3.3 | Flavobacterium_frigidarium_A8_bc54__testmultiplegenomes.RAST.CDS.1742 or Flavobacterium_frigidarium_A8_bc54__testmultiplegenomes.RAST.CDS.1741 | -
rxn00974_c0: citrate hydro lyase cis aconitate forming | Citrate <=> H2O + cis-Aconitate | cytosol_0 | 4.2.1.3, 4.2.1.4 | Flavobacterium_frigidarium_A8_bc54__testmultiplegenomes.RAST.CDS.4574 or Flavobacterium_frigidarium_A8_bc54__testmultiplegenomes.RAST.CDS.4572 or Flavobacterium_frigidarium_A8_bc54__testmultiplegenomes.RAST.CDS.4573 | -
rxn01388_c0: isocitrate hydro lyase cis aconitate forming | Isocitrate <=> H2O + cis-Aconitate | cytosol_0 | 4.2.1.3 | Flavobacterium_frigidarium_A8_bc54__testmultiplegenomes.RAST.CDS.4572 or Flavobacterium_frigidarium_A8_bc54__testmultiplegenomes.RAST.CDS.4574 or Flavobacterium_frigidarium_A8_bc54__testmultiplegenomes.RAST.CDS.4573 | -
rxn00285_c0: Succinate:CoA ligase (ADP-forming) | ATP + CoA + Succinate <=> ADP + Phosphate + Succinyl-CoA | cytosol_0 | 6.2.1.5 | (Flavobacterium_frigidarium_A8_bc54__testmultiplegenomes.RAST.CDS.2712 or Flavobacterium_frigidarium_A8_bc54__testmultiplegenomes.RAST.CDS.4418 or Flavobacterium_frigidarium_A8_bc54__testmultiplegenomes.RAST.CDS.4417) and Flavobacterium_frigidarium_A8_bc54__testmultiplegenomes.RAST.CDS.2900 | -
rxn01872_c0: succinyl-CoA:enzyme N6-(dihydrolipoyl)lysine S-succinyltransferase | Succinyl-CoA + Dihydrolipoamide <=> CoA + S-Succinyldihydrolipoamide | cytosol_0 | 2.3.1.61 | Flavobacterium_frigidarium_A8_bc54__testmultiplegenomes.RAST.CDS.1199 | -
rxn02376_c0: 3-Carboxy-1-hydroxypropyl-ThPP:lipoamde | Lipoamide + 3-Carboxy-1-hydroxypropyl-ThPP <=> TPP + S-Succinyldihydrolipoamide | cytosol_0 | 1.2.4.2 | Flavobacterium_frigidarium_A8_bc54__testmultiplegenomes.RAST.CDS.1198 | -
rxn00441_c0: 2-Oxoglutarate:Thiamin diphosphate 2-oxidoreductase(decarboxylating | 2-Oxoglutarate + TPP + H+ => CO2 + 3-Carboxy-1-hydroxypropyl-ThPP | cytosol_0 | 1.2.4.2 | Flavobacterium_frigidarium_A8_bc54__testmultiplegenomes.RAST.CDS.1198 | -
rxn00799_c0: S malate hydro lyase fumarate forming | L-Malate <=> H2O + Fumarate | cytosol_0 | 4.2.1.2 | Flavobacterium_frigidarium_A8_bc54__testmultiplegenomes.RAST.CDS.3982 or Flavobacterium_frigidarium_A8_bc54__testmultiplegenomes.RAST.CDS.3981 or Flavobacterium_frigidarium_A8_bc54__testmultiplegenomes.RAST.CDS.3983 | -
rxn01387_c0: Isocitrate:NADP+ oxidoreductase (decarboxylating) | NADP + Isocitrate <=> NADPH + H+ + Oxalosuccinate | cytosol_0 | 1.1.1.42 | Flavobacterium_frigidarium_A8_bc54__testmultiplegenomes.RAST.CDS.4342 or Flavobacterium_frigidarium_A8_bc54__testmultiplegenomes.RAST.CDS.4340 or Flavobacterium_frigidarium_A8_bc54__testmultiplegenomes.RAST.CDS.4341 | -
rxn00199_c0: oxalosuccinate carboxy lyase 2 oxoglutarate forming | H+ + Oxalosuccinate => CO2 + 2-Oxoglutarate | cytosol_0 | 1.1.1.42, 4.1.1.- | Flavobacterium_frigidarium_A8_bc54__testmultiplegenomes.RAST.CDS.4342 or Flavobacterium_frigidarium_A8_bc54__testmultiplegenomes.RAST.CDS.4340 or Flavobacterium_frigidarium_A8_bc54__testmultiplegenomes.RAST.CDS.4341 | -